Vdr
Organism: Mus musculus (translated from human by orthology)
Evidence: text mining, prediction, high-throughput screens or automatic expansion of pathway diagrams; not curated as such by hand
Identifier: P48281
Protein name: Vitamin D3 receptor

Text-mined or predicted regulation:
- Vdr (Vitamin D3 receptor) induces transcription of Vdr [ExTRI, ReMap, DoRothEA confidence D; PMID 11050081, 11432806, 11773605, 15037631, 16322098, 17088408, 17121851, 17130524, 17456792, 19098224, 19622632, 22028889, 22279938, 22677193, 22841393, 24239508, 8076631, 9753201]
- Ar (Androgen receptor) represses transcription of Vdr [GEREDB; PMID 15805579, 16425262]
- Nr1h3 (Oxysterols receptor LXR-alpha) induces transcription of Vdr [ExTRI; PMID 17054913, 22279938]
- Bhlhe40 (Class E basic helix-loop-helix protein 40) represses transcription of Vdr [GEREDB; PMID 19786558]
- Bhlhe41 (Class E basic helix-loop-helix protein 41) represses transcription of Vdr [GEREDB; PMID 19786558]
- Cdx1 (Homeobox protein CDX-1) induces transcription of Vdr [ExTRI; PMID 11450701]
- Cebpa (CCAAT/enhancer-binding protein alpha) induces transcription of Vdr [GEREDB, PAZAR, DoRothEA confidence D; PMID 19054766]
- Crem (cAMP-responsive element modulator) induces transcription of Vdr [ExTRI; PMID 12198242]
- Dlx4 (Homeobox protein DLX-4) induces transcription of Vdr [ExTRI; PMID 18485278]
- Fos (Protein c-Fos) regulates transcription of Vdr [FANTOM4, PAZAR, DoRothEA confidence A; PMID 11983707]
- Gli2 (Transcription activator GLI2) represses transcription of Vdr [TFactS, DoRothEA confidence D; PMID 14691458]
- Grhl3 (Grainyhead-like protein 3 homolog) induces transcription of Vdr [ExTRI; PMID 18485278]
- Msx1 (Homeobox protein MSX-1) represses transcription of Vdr [GEREDB; PMID 15225812]
- Myb induces transcription of Vdr [GEREDB; PMID 11432806]
- Ncoa3 induces transcription of Vdr [GEREDB; PMID 18212051]
- Nr0b2 (Nuclear receptor subfamily 0 group B member 2) induces transcription of Vdr [ExTRI; PMID 24365583]
- Nr3c1 (Glucocorticoid receptor) induces transcription of Vdr [GEREDB; PMID 20885999]
- Pgr (Progesterone receptor) induces transcription of Vdr [GEREDB, ReMap, DoRothEA confidence D; PMID 12174912]
- Sp7 (Transcription factor Sp7) induces transcription of Vdr [ExTRI; PMID 22028889]
- Ssrp1 (FACT complex subunit SSRP1) induces transcription of Vdr [ExTRI; PMID 17121851]
- Tcf3 induces transcription of Vdr [ExTRI, ReMap, DoRothEA confidence D; PMID 19502595]
- Transcription factors without a cited paper, each regulates transcription of Vdr: Ctcf, E2f1, E2f4, Egr1, Foxa1, Gata2, Gata3, Hnf4a, Sox2, Stat1, Tfap2c, Znf263 [PAZAR, DoRothEA confidence D]; Esrra, Nr5a2 [ARACNe-GTEx, ReMap, DoRothEA confidence C]
- Phosphorylation at Ser51 by Prkcb [RLIMS-P; PMID 8392065]